A KEGG organism pathway
Organism: Streptococcus pseudoporcinus (Prokaryotes > Bacteria > Bacilli > Streptococcus)
Derived from the reference map by orthology, which does not show that the pathway is active here.

## Interactions and regulation (reference wiring, genes placed by orthology)
  Key: -> activation, -| inhibition, => induced expression, =| repressed expression, --- binding, -+- dissociation, ..> indirect effect, -/- lost interaction, ... state change.
  dltD --- dltB
  speB_1 -| LL-37
  dltC --- D-Alanine

## Genes
  htrA (NCTC13786_01208): serine protease [K04771; EC 3.4.21.107]
  cypB (NCTC13786_01783): cyclophilin type peptidyl-prolyl cis-trans isomerase [K03767; EC 5.2.1.8]
  dltA (NCTC13786_00475): D-alanine--poly(phosphoribitol) ligase subunit 1 [K03367; EC 6.1.1.13]
  dltB (NCTC13786_00474): activated D-alanine transport protein [K03739]
  dltC (NCTC13786_00473): D-alanine--poly(phosphoribitol) ligase subunit 2 [K14188; EC 6.1.1.13]
  dltD (NCTC13786_00472): Protein dltD [K03740]
  mprF (NCTC13786_01767): lysyl-tRNA synthetase [K14205; EC 2.3.2.3]
  speB_1 (NCTC13786_00963): pyrogenic exotoxin B [K01364; EC 3.4.22.10]

Name of this pathway: Cationic antimicrobial peptide (CAMP) resistance - Streptococcus pseudoporcinus
KEGG pathway spsu01503
Class: Human Diseases > Drug resistance: antimicrobial

Cationic antimicrobial peptides (CAMPs) play an important role in host defense against microbial infection and are key components of the innate immune response. These are found among all classes of life ranging from prokaryotes to humans. In addition to the natural peptides, thousands of synthetic variants have been produced. CAMPs weaken the integrity of the bacterial inner and outer membranes and subsequently kill bacterial cells. On the other hand, bacteria have developed a number of mechanisms against CAMPs. These resistance mechanisms include decreased affinity to CAMPs by substitution of anionic cell surface constituents with cationic molecules; biosynthesis and crosslinking of cell envelope components; external trapping mechanisms that bind or neutralize the CAMPs by direct secretion of proteins, or the release of CAMPs binding molecules from the host cell surface; membrane efflux pumps; and production of peptidases.
